A KEGG organism pathway
Organism: Thermogladius calderae (Prokaryotes > Archaea > Thermoproteota > Thermogladius)
Genes are placed on KEGG's reference pathway by orthology. The organism may not use every step.

Reactions:
- L-Histidinol => L-Histidinal. L-Histidinol + NAD+ <=> L-Histidinal + NADH + H+ (R03012, EC 1.1.1.23). Catalysed by histidinol dehydrogenase: TCELL_1066.
- L-Histidinal => L-Histidine. L-Histidinal + H2O + NAD+ <=> L-Histidine + NADH + H+ (R01163, EC 1.1.1.23). Catalysed by histidinol dehydrogenase: TCELL_1066.

Name of this pathway: Histidine metabolism - Thermogladius calderae
KEGG pathway thg00340
Class: Metabolism > Amino acid metabolism
